# Glycine Biosynthesis (SMP0391540, PW400996)

Organism: Prevotella intermedia ATCC 25611 = DSM 20706
Category: Metabolite Pathway / Metabolic
Propagated by homology from SMP0000828

## Summary
Glycine biosynthesis is dependent on L-serine. L-serine is enters the cell through transporters (serine / threonine:H+ symporter TdcC, serine/threonine: Na symporter , serine:H+ symporter SdaC) and then proceeds through reversible reaction with a tetrahydrofolic acid through a serine hydroxymethyltransferase enzyme in order to produce glycine, 5,10-methylene tetrahydrofolate and water. 5,10-methylene tetrahydrofolate is a major source of one-carbon units used in other metabolic pathways.

## Compounds and other labels in the diagram
5,10-Methylene-THF; Glycine; Hydrogen Ion; L-Serine; Sodium; Tetrahydrofolic acid; Water

## Reactions among these elements
1. L-Serine + Tetrahydrofolic acid => Water + Glycine + 5,10-Methylene-THF; catalysed by Serine hydroxymethyltransferase